MapMan bin: amino acid metabolism > synthesis > aspartate family > misc > homoserine > aspartate kinase
Species: Physcomitrium patens
Database: MapMan bin assignment (MapMan 3, cosmoss V1.6)
Identifier: 13.1.3.6.1.1
Parent bin: amino acid metabolism > synthesis > aspartate family > misc > homoserine

Genes assigned to this bin (10):
- Pp1s162_64V6.1
- Pp1s169_77V6.1
- Pp1s88_58V6.1
- Pp1s263_81V6.1
- Pp1s194_198V6.1
- Pp1s4335_1V6.1
- Pp1s88_62V6.1
- Pp1s113_110V6.1
- Pp1s286_35V6.2
- Pp1s286_35V6.1
